RNA processing > RNA modification > N6-threonylcarbamoylation > KEOPS/EKC threonylcarbamoyl-AMP synthase complex > component BUD32
Hordeum vulgare, MapMan bin assignment (PLAZA 5.0)

Identifier: 16.5.2.2.2
Parent bin: RNA processing > RNA modification > N6-threonylcarbamoylation > KEOPS/EKC threonylcarbamoyl-AMP synthase complex

Genes assigned to this bin (1):
- Horvu_MOREX_3H01G499900
